Pathway: Nicotinate and nicotinamide metabolism - Pseudarthrobacter quantipunctorum
KEGG pathway pqa00760
Organism: Pseudarthrobacter quantipunctorum (Prokaryotes > Bacteria > Actinomycetota > Pseudarthrobacter)
Genes are placed on KEGG's reference pathway by orthology. The organism may not use every step.
Only part of this genome's gene assignments is listed here.
Class: Metabolism > Metabolism of cofactors and vitamins

NAD biosynthesis, aspartate => quinolinate => NAD (module M00115, partly present)
Step 1: L-Aspartate => Iminoaspartate. Reaction R00481 or R07410 or R07407.
Step 2: Iminoaspartate => Quinolinate. Quinolinate + 2 H2O + Orthophosphate <=> Iminoaspartate + Glycerone phosphate (R04292, EC 2.5.1.72). Catalysed by quinolinate synthase: nadA (WHH00_06970).
Step 3: Quinolinate => Nicotinate D-ribonucleotide. Nicotinate D-ribonucleotide + Diphosphate + CO2 <=> Quinolinate + 5-Phospho-alpha-D-ribose 1-diphosphate (R03348, EC 2.4.2.19). Catalysed by nicotinate-nucleotide pyrophosphorylase (carboxylating): nadC (WHH00_06980).
Step 4: Nicotinate D-ribonucleotide <=> Deamino-NAD+. ATP + Nicotinate D-ribonucleotide <=> Diphosphate + Deamino-NAD+ (R03005, EC 2.7.7.18). Catalysed by nicotinate-nucleotide adenylyltransferase: nadD (WHH00_07795).
Step 5: Deamino-NAD+ => NAD+. ATP + Deamino-NAD+ + Ammonia <=> AMP + Diphosphate + NAD+ (R00189, EC 6.3.1.5). Catalysed by NAD+ synthase: nadE (WHH00_15965).

Further reactions
- Deamino-NAD+ => Nicotinate D-ribonucleotide. Deamino-NAD+ + H2O <=> AMP + Nicotinate D-ribonucleotide (R03004, EC 3.6.1.22). Catalysed by NAD+ diphosphatase: nudC (WHH00_06035).
- NAD+ => Nicotinamide D-ribonucleotide. NAD+ + H2O <=> AMP + Nicotinamide D-ribonucleotide (R00103, EC 3.6.1.22). Catalysed by NAD+ diphosphatase: nudC.
- Nicotinamide D-ribonucleotide <=> NAD+. ATP + Nicotinamide D-ribonucleotide <=> Diphosphate + NAD+ (R00137, EC 2.7.7.18). Catalysed by nicotinate-nucleotide adenylyltransferase: nadD.
- NAD+ <=> NADP+. NADPH + NAD+ + H+ <=> NADP+ + NADH + H+ (R13176, EC 7.1.1.1). Catalysed by proton-translocating NAD(P)+ transhydrogenase subunit beta: WHH00_19030.
